Organism: Streptomyces malaysiense. Proteins placed by automatic annotation (unreviewed entries).

Sub-pathway: 2-oxobutanoate from pyruvate
Step 1 of 3: (R)-citramalate synthase (EC 2.3.3.21). Genes: VT52_002770 (A0A1J4QAA9)
  pyruvate + acetyl-CoA + H2O = (3R)-citramalate + CoA + H(+) [RHEA:19045]

Sub-pathway: L-isoleucine from 2-oxobutanoate
Step 1 of 4: acetolactate synthase (EC 2.2.1.6). Genes: VT52_002665 (A0A1J4Q9F8), VT52_002670 (A0A1J4QA99)
  2 pyruvate + H(+) = (2S)-2-acetolactate + CO2 [RHEA:25249]
Step 2 of 4: ketol-acid reductoisomerase (NADP(+)) (EC 1.1.1.86); ketol-acid reductoisomerase [NAD(P)(+)] (EC 1.1.1.383). Genes: ilvC (VT52_002675, A0A1J4QA94)
  (2R)-2,3-dihydroxy-3-methylbutanoate + NADP(+) = (2S)-2-acetolactate + NADPH + H(+) [RHEA:22068]
  (2R,3R)-2,3-dihydroxy-3-methylpentanoate + NADP(+) = (S)-2-ethyl-2-hydroxy-3-oxobutanoate + NADPH + H(+) [RHEA:13493]
Step 3 of 4: dihydroxy-acid dehydratase (EC 4.2.1.9). Genes: ilvD (VT52_032840, A0A1J4PRM4)
  (2R,3R)-2,3-dihydroxy-3-methylpentanoate = (S)-3-methyl-2-oxopentanoate + H2O [RHEA:27694]
  (2R)-2,3-dihydroxy-3-methylbutanoate = 3-methyl-2-oxobutanoate + H2O [RHEA:24809]
Step 4 of 4: branched-chain-amino-acid transaminase (EC 2.6.1.42). Genes: ilvE (VT52_023445, A0A1J4PWU3)
  L-leucine + 2-oxoglutarate = 4-methyl-2-oxopentanoate + L-glutamate [RHEA:18321]
  L-valine + 2-oxoglutarate = 3-methyl-2-oxobutanoate + L-glutamate [RHEA:24813]
  L-isoleucine + 2-oxoglutarate = (S)-3-methyl-2-oxopentanoate + L-glutamate [RHEA:24801]
Step 4 of 4: branched-chain-amino-acid transaminase (EC 2.6.1.42). Genes: VT52_002735 (A0A1J4Q7K9)
  L-isoleucine + 2-oxoglutarate = (S)-3-methyl-2-oxopentanoate + L-glutamate [RHEA:24801]
  L-valine + 2-oxoglutarate = 3-methyl-2-oxobutanoate + L-glutamate [RHEA:24813]
  L-leucine + 2-oxoglutarate = 4-methyl-2-oxopentanoate + L-glutamate [RHEA:18321]

Not placed at a step:
Other members. Genes: VT52_013315 (A0A1J4Q2A9)

Pathway: L-isoleucine biosynthesis (amino-acid biosynthesis) in Streptomyces malaysiense.
